Cyanoamino acid metabolism - Marinovum algicola
KEGG pathway malg00460
Organism: Marinovum algicola (Prokaryotes > Bacteria > Alphaproteobacteria > Marinovum)
Genes are placed on KEGG's reference pathway by orthology. The organism may not use every step.
Class: Metabolism > Metabolism of other amino acids

Reactions
3-Cyano-L-alanine => gamma-Glutamyl-beta-cyanoalanine. 3-Cyano-L-alanine + L-Glutamate <=> gamma-Glutamyl-beta-cyanoalanine + H2O (R03970, EC 2.3.2.2). Catalysed by gamma-glutamyltranspeptidase / glutathione hydrolase: MALG_02998, MALG_04198, MALG_01951.
3-Aminopropiononitrile => gamma-Glutamyl-beta-aminopropiononitrile. 3-Aminopropiononitrile + L-Glutamate <=> gamma-Glutamyl-beta-aminopropiononitrile + H2O (R03971, EC 2.3.2.2). Catalysed by gamma-glutamyltranspeptidase / glutathione hydrolase: MALG_02998, MALG_04198, MALG_01951.
Dhurrin => (S)-4-Hydroxymandelonitrile. Dhurrin + H2O <=> (S)-4-Hydroxymandelonitrile + beta-D-Glucose (R10035, EC 3.2.1.21). Catalysed by beta-glucosidase: MALG_02837.
Glycine <=> L-Serine. 5,10-Methylenetetrahydrofolate + Glycine + H2O <=> Tetrahydrofolate + L-Serine (R00945, EC 2.1.2.1). Catalysed by glycine hydroxymethyltransferase: MALG_00677, MALG_02732.
Prunasin => Mandelonitrile. Prunasin + H2O <=> Mandelonitrile + D-Glucose (R02558, EC 3.2.1.21). Catalysed by beta-glucosidase: MALG_02837.
Amygdalin => Prunasin. Prunasin + D-Glucose <=> Amygdalin + H2O (R02985, EC 3.2.1.21). Catalysed by beta-glucosidase: MALG_02837.
Lotaustralin => (2R)-2-Hydroxy-2-methylbutanenitrile. Lotaustralin + H2O <=> (2R)-2-Hydroxy-2-methylbutanenitrile + beta-D-Glucose (R10039, EC 3.2.1.21). Catalysed by beta-glucosidase: MALG_02837.
Linamarin => Acetone cyanohydrin. Linamarin + H2O <=> Acetone cyanohydrin + beta-D-Glucose (R10040, EC 3.2.1.21). Catalysed by beta-glucosidase: MALG_02837.
